MapMan bin: Cell wall organisation > cell wall proteins > hydroxyproline-rich glycoprotein activities > extensin activities > extensin glycosylation > extensin serine O-alpha-galactosyltransferase
Species: Cucumis sativus L.
Database: MapMan bin assignment (PLAZA 5.0)
Identifier: 21.4.1.3.3.1
Parent bin: Cell wall organisation > cell wall proteins > hydroxyproline-rich glycoprotein activities > extensin activities > extensin glycosylation

Genes assigned to this bin (1):
- CsaV3_3G027570
